# Protein biosynthesis > ribosome biogenesis > small ribosomal subunit (SSU) > SSU proteome > component RPS8

Organism: Panicum hallii
Source: MapMan bin assignment (PLAZA 5.0)

Genes assigned to this bin (2):
- Pahal.7G110200
- Pahal.1G385700

Identifier: 17.1.3.1.9
Parent bin: Protein biosynthesis > ribosome biogenesis > small ribosomal subunit (SSU) > SSU proteome
